Organism: Schleiferilactobacillus perolens DSM 12744. Proteins placed by automatic annotation (unreviewed entries).

Sub-pathway: D-galactose 6-phosphate and beta-D-glucose from lactose 6-phosphate
Step 1 of 1: 6-phospho-beta-galactosidase (EC 3.2.1.85). Genes: FD09_GL002701 (A0A0R1MX13), FD09_GL002694 (A0A0R1MYW0)
  a 6-phospho-beta-D-galactoside + H2O = D-galactose 6-phosphate + an alcohol [RHEA:24568]

Pathway: lactose degradation (carbohydrate metabolism) in Schleiferilactobacillus perolens DSM 12744.
